Brassinosteroid biosynthesis in Oryza meridionalis

Class: Plant hormone biosynthesis. Proteins placed by automatic annotation (unreviewed entries).

Member: 3-oxo-5alpha-steroid 4-dehydrogenase (NADP(+)) (EC 1.3.1.22). Genes: OMERI01G34460 (A0A0E0CAE2)
  a 3-oxo-5alpha-steroid + NADP(+) = a 3-oxo-Delta(4)-steroid + NADPH + H(+) [RHEA:54384]
